# mRNA surveillance pathway - Cucurbita maxima (winter squash)
KEGG pathway cmax03015
Organism: Cucurbita maxima (winter squash) (Eukaryotes > Plants > Eudicots > Cucumber family)
Projected from a reference pathway through KEGG orthologs, so not all of it need apply to this organism.
Class: Genetic Information Processing > Translation

The mRNA surveillance pathway is a quality control mechanism that detects and degrades abnormal mRNAs. These pathways include nonsense-mediated mRNA decay (NMD), nonstop mRNA decay (NSD), and no-go decay (NGD). NMD is a mechanism that eliminates mRNAs containing premature translation-termination codons (PTCs). In vertebrates, PTCs trigger efficient NMD when located upstream of an exon junction complex (EJC). Upf3, together with Upf1 and Upf2, may signal the presence of the PTC to the 5'end of the transcript, resulting in decapping and rapid exonucleolytic digestion of the mRNA. In the NSD pathway, which targets mRNAs lacking termination codons, the ribosome is believed to translate through the 3' untranslated region and stall at the end of the poly(A) tail. NSD involves an eRF3-like protein, Ski7p, which is hypothesized to bind the empty A site of the ribosome and recruit the exosome to degrade the mRNA from the 3' end. NGD targets mRNAs with stalls in translation elongation for endonucleolytic cleavage in a process involving the Dom34 and Hbs1 proteins.

Interactions and regulation (reference wiring, genes placed by orthology)
* 111485390 [NCBP1]/111497696 [NCBP1] binds 111469857 [NCBP2]/111484127 [NCBP2] and 111498325 [UPF1]/111500224 [UPF1].
* 111465348 [NUDT21] group (111465348 [NUDT21], 111473295 [NUDT21], 111474372 [NUDT21], 111474743 [NUDT21], 111479793 [NUDT21], 111493862 [NUDT21]) binds 111476425 [CPSF6_7]/111476426 [CPSF6_7]/111480534 [CPSF6_7].
* 111487604 [CLP1] binds 111481563 [PCF11] group (111481563 [PCF11], 111490062 [PCF11], 111495412 [PCF11], 111498579 [PCF11]).
* The complex of 111466435 [CPSF3]/111492433 [CPSF3] + 111483450 [CPSF2] + 111472174 [CPSF1] + 111488934 [CPSF4]/111490386 [CPSF4]/111495324 [CPSF4] binds the complex of 111487497 [PFS2]/111489693 [PFS2] + 111482078 [WDR82]/111497360 [WDR82] + 111465414 [PPP1C] group (111465414 [PPP1C], 111465606 [PPP1C], 111470027 [PPP1C], 111474016 [PPP1C], 111475549 [PPP1C], 111477070 [PPP1C], 111481427 [PPP1C], 111485490 [PPP1C], 111489664 [PPP1C], 111491490 [PPP1C], 111493543 [PPP1C]) + 111492703 [SSU72].
* 111477314 [SYMPK]/111478163 [SYMPK]/111480229 [SYMPK] binds the complex of 111495397 [CSTF1] + 111487220 [CSTF2]/111489426 [CSTF2] + 111465940 [CSTF3].
* 111466370 [MSI] group (111466370 [MSI], 111466841 [MSI], 111469799 [MSI], 111471691 [MSI], 111481242 [MSI], 111483974 [MSI], 111491652 [MSI], 111494753 [MSI], 111495494 [MSI], 111498392 [MSI], 111498928 [MSI], 111499677 [MSI], 111500306 [MSI]) binds 111471037 [PABPC] group (111471037 [PABPC], 111479219 [PABPC], 111481806 [PABPC], 111482906 [PABPC], 111485963 [PABPC], 111487196 [PABPC], 111488418 [PABPC], 111488949 [PABPC], 111497873 [PABPC]).
* 111488098 [ETF1]/111497662 [ETF1] binds the complex of 111498325 [UPF1]/111500224 [UPF1] + 111487171 [UPF2]/111489130 [UPF2] + 111471962 [UPF3]/111472590 [UPF3].
* The complex of 111498325 [UPF1]/111500224 [UPF1] + 111487171 [UPF2]/111489130 [UPF2] + 111471962 [UPF3]/111472590 [UPF3] binds 111490046 [ERF3]/111495749 [ERF3].
* 111490046 [ERF3]/111495749 [ERF3] binds 111471037 [PABPC] group.
* 111484183 [SMG1] binds 111466058 [PPP2C] group (111466058 [PPP2C], 111467236 [PPP2C], 111483998 [PPP2C], 111488159 [PPP2C], 111491219 [PPP2C], 111493997 [PPP2C], 111496000 [PPP2C], 111467536 [PPP2R1], 111476421 [PPP2R1], 111479922 [PPP2R2], 111488614 [PPP2R2], 111492615 [PPP2R2], 111494609 [PPP2R2], 111497828 [PPP2R2], 111465357 [PPP2R3], 111472292 [PPP2R3], 111492511 [PPP2R3], 111499020 [PPP2R3], 111465509 [PPP2R5], 111469910 [PPP2R5], 111471191 [PPP2R5], 111478011 [PPP2R5], 111487101 [PPP2R5], 111488901 [PPP2R5], 111491782 [PPP2R5], 111492332 [PPP2R5], 111493523 [PPP2R5], 111496060 [PPP2R5], 111496182 [PPP2R5]) and 111485383 [SMG7]/111496426 [SMG7].
* 111484183 [SMG1] activates 111498325 [UPF1]/111500224 [UPF1] by phosphorylation and binding.
* 111485383 [SMG7]/111496426 [SMG7] binds 111498325 [UPF1]/111500224 [UPF1].
* 111476605 [HBS1] binds 111472547 [PELO].

Genes
* 111465348: pre-mRNA cleavage factor Im 25 kDa subunit 1 [K14397]
* 111465357: serine/threonine protein phosphatase 2A regulatory subunit B''beta-like [K11583]
* 111465414: serine/threonine-protein phosphatase PP1-like [K06269; EC 3.1.3.16]
* 111465509: serine/threonine protein phosphatase 2A 57 kDa regulatory subunit B' kappa isoform-like [K11584]
* 111465606: serine/threonine-protein phosphatase PP1-like [K06269; EC 3.1.3.16]
* 111465940: cleavage stimulation factor subunit 77 [K14408]
* 111466058: serine/threonine-protein phosphatase PP2A-4 catalytic subunit-like [K04382; EC 3.1.3.16]
* 111466182: mRNA-capping enzyme isoform X1 [K13917; EC 2.7.7.50, 3.6.1.74]
* 111466370: heterogeneous nuclear ribonucleoprotein 1-like [K14411]
* 111466435: cleavage and polyadenylation specificity factor subunit 3-I-like [K14403; EC 3.1.27.-]
* 111466841: heterogeneous nuclear ribonucleoprotein 1-like [K14411]
* 111467236: serine/threonine-protein phosphatase PP2A-4 catalytic subunit [K04382; EC 3.1.3.16]
* 111467536: serine/threonine-protein phosphatase 2A 65 kDa regulatory subunit A beta isoform-like [K03456]
* 111467599: RNA-binding protein Y14-like [K12876]
* 111467671: protein mago nashi homolog [K12877]
* 111467776: mRNA cap guanine-N7 methyltransferase 2 [K00565; EC 2.1.1.56]
* 111469007: partner of Y14 and mago-like [K14294]
* 111469372: THO complex subunit 4A-like [K12881]
* 111469467: serine/arginine repetitive matrix protein 1-like isoform X1 [K13171]
* 111469548: transcription initiation factor TFIID subunit 15b-like isoform X1 [K13098]
* 111469799: heterogeneous nuclear ribonucleoprotein 1-like [K14411]
* 111469857: nuclear cap-binding protein subunit 2-like [K12883]
* 111469910: serine/threonine protein phosphatase 2A 57 kDa regulatory subunit B' beta isoform-like [K11584]
* 111470027: serine/threonine-protein phosphatase PP1-like [K06269; EC 3.1.3.16]
* 111470610: partner of Y14 and mago-like [K14294]
* 111471037: polyadenylate-binding protein 2-like [K13126]
* 111471191: serine/threonine protein phosphatase 2A 57 kDa regulatory subunit B' beta isoform-like [K11584]
* 111471691: heterogeneous nuclear ribonucleoprotein D-like-B isoform X1 [K14411]
* 111471962: regulator of nonsense transcripts UPF3-like isoform X1 [K14328]
* 111472174: cleavage and polyadenylation specificity factor subunit 1 isoform X1 [K14401]
* 111472292: probable serine/threonine-protein phosphatase 2A regulatory subunit B'' subunit TON2 [K11583]
* 111472547: protein PELOTA 1 [K06965]
* 111472590: regulator of nonsense transcripts UPF3-like [K14328]
* 111472759: histone deacetylase complex subunit SAP18-like [K14324]
* 111472883: protein mago nashi homolog [K12877]
* 111473295: pre-mRNA cleavage factor Im 25 kDa subunit 2-like [K14397]
* 111474016: serine/threonine-protein phosphatase PP1-like [K06269; EC 3.1.3.16]
* 111474372: pre-mRNA cleavage factor Im 25 kDa subunit 2-like isoform X1 [K14397]
* 111474377: protein mago nashi homolog [K12877]
* 111474743: pre-mRNA cleavage factor Im 25 kDa subunit 2-like [K14397]
* 111475549: serine/threonine-protein phosphatase PP1 isozyme 1-like [K06269; EC 3.1.3.16]
* 111476421: serine/threonine-protein phosphatase 2A 65 kDa regulatory subunit A beta isoform [K03456]
* 111476425: cleavage and polyadenylation specificity factor subunit 6-like [K14398]
* 111476426: uncharacterized protein LOC111476426 [K14398]
* 111476605: HBS1-like protein isoform X1 [K14416]
* 111477064: serine/arginine-rich splicing factor SR45-like [K14325]
* 111477070: serine/threonine-protein phosphatase PP1 isozyme 4-like [K06269; EC 3.1.3.16]
* 111477314: uncharacterized protein LOC111477314 isoform X1 [K06100]
* 111478011: serine/threonine protein phosphatase 2A 57 kDa regulatory subunit B' beta isoform-like isoform X1 [K11584]
* 111478163: symplekin isoform X1 [K06100]
* 111478187: mRNA-capping enzyme-like isoform X1 [K13917; EC 2.7.7.50, 3.6.1.74]
* 111479026: apoptotic chromatin condensation inducer in the nucleus-like [K12875]
* 111479219: polyadenylate-binding protein 2-like [K13126]
* 111479793: pre-mRNA cleavage factor Im 25 kDa subunit 2 [K14397]
* 111479922: serine/threonine protein phosphatase 2A 55 kDa regulatory subunit B beta isoform-like [K04354]
* 111480229: symplekin isoform X1 [K06100]
* 111480352: serine/arginine-rich splicing factor SR45-like isoform X1 [K14325]
* 111480534: cleavage and polyadenylation specificity factor subunit CG7185-like [K14398]
* 111480609: mRNA cap guanine-N7 methyltransferase 1 [K00565; EC 2.1.1.56]
* 111481242: RNA-binding protein 1-like [K14411]
* 111481427: serine/threonine-protein phosphatase PP1-like [K06269; EC 3.1.3.16]
* 111481464: THO complex subunit 4D-like [K12881]
* 111481563: uncharacterized protein LOC111481563 isoform X1 [K14400]
* 111481623: DEAD-box ATP-dependent RNA helicase 38 [K18655; EC 5.6.2.7]
* 111481806: LOW QUALITY PROTEIN: polyadenylate-binding protein 7-like [K13126]
* 111482078: protein ANTHESIS POMOTING FACTOR 1 [K14962]
* 111482085: eukaryotic initiation factor 4A-3 [K13025; EC 5.6.2.7]
* 111482906: polyadenylate-binding protein 8-like [K13126]
* 111482972: pinin [K13114]
* 111483034: histone acetyltransferase KAT6A-like isoform X1 [K12875]
* 111483042: polyadenylate-binding protein 1-like isoform X1 [K14396]
* 111483107: polyadenylate-binding protein 2-like isoform X1 [K14396]
* 111483120: polyadenylate-binding protein 2-like [K14396]
* 111483450: cleavage and polyadenylation specificity factor subunit 2 [K14402]
* 111483974: heterogeneous nuclear ribonucleoprotein 1-like [K14411]
* 111483998: serine/threonine-protein phosphatase PP2A-2 catalytic subunit-like [K04382; EC 3.1.3.16]
* 111484127: nuclear cap-binding protein subunit 2-like isoform X1 [K12883]
* 111484183: serine/threonine-protein kinase SMG1-like [K08873; EC 2.7.11.1]
* 111485383: protein SMG7-like [K14409]
* 111485390: nuclear cap-binding protein subunit 1-like [K12882]
* 111485490: serine/threonine-protein phosphatase PP1-like [K06269; EC 3.1.3.16]
* 111485519: RNA-binding protein Y14A-like [K12876]
* 111485963: polyadenylate-binding protein 2 [K13126]
* 111486168: polyadenylate-binding protein 2-like [K14396]
* 111486896: polyadenylate-binding protein 1-like isoform X1 [K14396]
* 111487101: serine/threonine protein phosphatase 2A 57 kDa regulatory subunit B' theta isoform-like [K11584]
* 111487171: regulator of nonsense transcripts UPF2-like [K14327]
* 111487196: polyadenylate-binding protein 3 [K13126]
* 111487220: cleavage stimulating factor 64 [K14407]
* 111487497: LOW QUALITY PROTEIN: flowering time control protein FY-like [K15542]
* 111487604: protein CLP1 homolog [K14399; EC 2.7.1.78]
* 111488098: eukaryotic peptide chain release factor subunit 1-3 [K03265]
* 111488159: serine/threonine-protein phosphatase PP2A catalytic subunit-like [K04382; EC 3.1.3.16]
* 111488418: 30S ribosomal protein 2, chloroplastic-like [K13126]
* 111488567: nuclear poly(A) polymerase 4-like [K14376; EC 2.7.7.19]
* 111488614: serine/threonine protein phosphatase 2A 55 kDa regulatory subunit B beta isoform-like isoform X1 [K04354]
* 111488901: serine/threonine protein phosphatase 2A 57 kDa regulatory subunit B' theta isoform-like [K11584]
* 111488934: uncharacterized protein LOC111488934 [K14404]
* 111488949: polyadenylate-binding protein 3-like [K13126]
* 111489130: regulator of nonsense transcripts UPF2-like [K14327]
* 111489426: cleavage stimulating factor 64-like isoform X1 [K14407]
* 111489664: serine/threonine-protein phosphatase PP1 isozyme 4 [K06269; EC 3.1.3.16]
* 111489693: flowering time control protein FY isoform X1 [K15542]
* 111489961: nuclear poly(A) polymerase 1-like [K14376; EC 2.7.7.19]
* 111490046: eukaryotic peptide chain release factor GTP-binding subunit ERF3A-like isoform X1 [K03267]
* 111490062: polyadenylation and cleavage factor homolog 4-like [K14400]
* 111490386: 30-kDa cleavage and polyadenylation specificity factor 30-like [K14404]
* 111491219: serine/threonine-protein phosphatase PP2A-2 catalytic subunit [K04382; EC 3.1.3.16]
* 111491490: serine/threonine-protein phosphatase PP1 isozyme 4-like [K06269; EC 3.1.3.16]
* 111491652: heterogeneous nuclear ribonucleoprotein 1-like [K14411]
* 111491782: serine/threonine protein phosphatase 2A 57 kDa regulatory subunit B' theta isoform-like [K11584]
* 111491880: DEAD-box ATP-dependent RNA helicase 56-like [K12812; EC 5.6.2.7]
* 111491975: nuclear poly(A) polymerase 4-like isoform X1 [K14376; EC 2.7.7.19]
* 111492332: serine/threonine protein phosphatase 2A 57 kDa regulatory subunit B' kappa isoform-like [K11584]
* 111492433: cleavage and polyadenylation specificity factor subunit 3-I-like [K14403; EC 3.1.27.-]
* 111492491: protein GLE1 isoform X1 [K18723]
* 111492511: serine/threonine protein phosphatase 2A regulatory subunit B''beta-like [K11583]
* 111492615: serine/threonine protein phosphatase 2A 55 kDa regulatory subunit B beta isoform-like isoform X1 [K04354]
* 111492670: THO complex subunit 4A-like isoform X1 [K12881]
* 111492703: RNA polymerase II subunit A C-terminal domain phosphatase SSU72 [K15544; EC 3.1.3.16]
* 111492735: serine/arginine repetitive matrix protein 1 [K13171]
* 111492756: transcription initiation factor TFIID subunit 15b [K13098]
* 111493076: eukaryotic initiation factor 4A-3-like [K13025; EC 5.6.2.7]
* 111493523: serine/threonine protein phosphatase 2A 57 kDa regulatory subunit B' kappa isoform-like [K11584]
* 111493543: serine/threonine-protein phosphatase PP1 [K06269; EC 3.1.3.16]
* 111493862: pre-mRNA cleavage factor Im 25 kDa subunit 1-like [K14397]
* 111493997: serine/threonine-protein phosphatase PP2A-2 catalytic subunit-like [K04382; EC 3.1.3.16]
* 111494590: nuclear poly(A) polymerase 4-like [K14376; EC 2.7.7.19]
* 111494609: serine/threonine protein phosphatase 2A 55 kDa regulatory subunit B beta isoform-like [K04354]
* 111494753: heterogeneous nuclear ribonucleoprotein 1-like [K14411]
* 111495324: 30-kDa cleavage and polyadenylation specificity factor 30-like [K14404]
* 111495397: cleavage stimulation factor subunit 50 isoform X1 [K14406]
* 111495412: polyadenylation and cleavage factor homolog 4-like isoform X1 [K14400]
* 111495494: heterogeneous nuclear ribonucleoprotein 1 isoform X1 [K14411]
* 111495747: nuclear poly(A) polymerase 1-like [K14376; EC 2.7.7.19]
* 111495749: eukaryotic peptide chain release factor GTP-binding subunit ERF3A isoform X1 [K03267]
* 111496000: serine/threonine-protein phosphatase PP2A-2 catalytic subunit [K04382; EC 3.1.3.16]
* 111496060: serine/threonine protein phosphatase 2A 57 kDa regulatory subunit B' theta isoform-like [K11584]
* 111496182: serine/threonine protein phosphatase 2A 57 kDa regulatory subunit B' kappa isoform-like [K11584]
* 111496219: DEAD-box ATP-dependent RNA helicase 56 [K12812; EC 5.6.2.7]
* 111496426: protein SMG7-like [K14409]
* 111496810: polyadenylate-binding protein 3-like [K14396]
* 111497360: protein ANTHESIS POMOTING FACTOR 1 isoform X1 [K14962]
* 111497662: eukaryotic peptide chain release factor subunit 1-3-like [K03265]
* 111497696: nuclear cap-binding protein subunit 1-like [K12882]
* 111497828: serine/threonine protein phosphatase 2A 55 kDa regulatory subunit B beta isoform-like isoform X1 [K04354]
* 111497873: 30S ribosomal protein 2, chloroplastic-like [K13126]
* 111498325: regulator of nonsense transcripts 1 homolog isoform X1 [K14326; EC 5.6.2.5, 5.6.2.3]
* 111498392: heterogeneous nuclear ribonucleoprotein 1-like isoform X1 [K14411]
* 111498523: histone deacetylase complex subunit SAP18-like [K14324]
* 111498579: flocculation protein FLO11-like isoform X1 [K14400]
* 111498928: heterogeneous nuclear ribonucleoprotein 1-like [K14411]
* 111499020: probable serine/threonine protein phosphatase 2A regulatory subunit B''delta [K11583]
* 111499593: THO complex subunit 4A-like [K12881]
* 111499677: RNA-binding protein Musashi homolog 2-like isoform X1 [K14411]
* 111500224: regulator of nonsense transcripts 1 homolog [K14326; EC 5.6.2.5, 5.6.2.3]
* 111500306: heterogeneous nuclear ribonucleoprotein 1-like [K14411]

Related pathways
* Nucleocytoplasmic transport; RNA degradation; Spliceosome
